Organism: Actinidia chinensis
Source: PlantRegMap
Method: promoter scan with the factor's binding motif, no further support

Genes with the motif in their promoter (967):
Achn000391, Achn001021, Achn002351, Achn002391, Achn002751, Achn003121, Achn003131, Achn003151, Achn003241, Achn003321, Achn003671, Achn003781, Achn003831, Achn005361, Achn005971, Achn006011, Achn006331, Achn006621, Achn006691, Achn007171, Achn007611, Achn008231, Achn008591, Achn010261, Achn010441,
Achn010871, Achn011611, Achn012101, Achn012161, Achn012721, Achn012741, Achn012911, Achn012931, Achn013171, Achn014341, Achn015101, Achn015271, Achn016271, Achn017001, Achn017071, Achn017501, Achn017561, Achn018981, Achn019111, Achn019431, Achn021031, Achn021211, Achn021441, Achn021451, Achn021571,
Achn021841, Achn022061, Achn022411, Achn023001, Achn023511, Achn024061, Achn024361, Achn024411, Achn024501, Achn024671, Achn025081, Achn025661, Achn025831, Achn025841, Achn026531, Achn026551, Achn026741, Achn026891, Achn027321, Achn027451, Achn027511, Achn027791, Achn027801, Achn027951, Achn028001,
Achn028281, Achn028461, Achn028531, Achn029051, Achn029231, Achn029271, Achn030541, Achn031271, Achn031301, Achn031721, Achn031911, Achn032661, Achn032761, Achn033021, Achn033201, Achn033491, Achn033671, Achn034041, Achn034761, Achn035081, Achn035711, Achn036241, Achn036381, Achn036481, Achn036521,
Achn036611, Achn036831, Achn037041, Achn037741, Achn038241, Achn038411, Achn038821, Achn039541, Achn039701, Achn039871, Achn039881, Achn040241, Achn040261, Achn040271, Achn040641, Achn040931, Achn041291, Achn041961, Achn042451, Achn042461, Achn043381, Achn043411, Achn043771, Achn043981, Achn044131,
Achn044731, Achn044961, Achn044991, Achn045481, Achn045811, Achn046461, Achn046911, Achn047041, Achn047331, Achn048351, Achn048911, Achn049851, Achn049881, Achn052541, Achn052851, Achn052981, Achn053601, Achn053951, Achn055271, Achn055361, Achn056481, Achn056541, Achn057821, Achn058041, Achn058951,
Achn059701, Achn059831, Achn060261, Achn060541, Achn060601, Achn060701, Achn061301, Achn061901, Achn062201, Achn062421, Achn062631, Achn063291, Achn063781, Achn064421, Achn064721, Achn064901, Achn065871, Achn066941, Achn067291, Achn067571, Achn067771, Achn068301, Achn068351, Achn069381, Achn070121,
Achn070721, Achn071181, Achn072151, Achn072421, Achn072521, Achn072731, Achn072961, Achn073081, Achn073391, Achn073591, Achn073611, Achn074071, Achn074621, Achn074831, Achn074841, Achn075131, Achn075231, Achn075371, Achn075611, Achn076011, Achn076021, Achn076101, Achn076211, Achn076391, Achn076751,
Achn076791, Achn077351, Achn077631, Achn077711, Achn077761, Achn077931, Achn078231, Achn078331, Achn078421, Achn079231, Achn079531, Achn080421, Achn081291, Achn081841, Achn082141, Achn082351, Achn082361, Achn082651, Achn083801, Achn083971, Achn084511, Achn084621, Achn085051, Achn085241, Achn086361,
Achn087091, Achn087251, Achn087441, Achn087691, Achn088041, Achn088241, Achn088351, Achn089471, Achn090081, Achn090661, Achn091501, Achn091661, Achn091681, Achn092131, Achn092831, Achn093741, Achn093781, Achn093811, Achn093871, Achn093931, Achn093991, Achn094171, Achn094251, Achn094451, Achn094551,
Achn095541, Achn096541, Achn097101, Achn097951, Achn097971, Achn098151, Achn098191, Achn098611, Achn099131, Achn100371, Achn100601, Achn100611, Achn100721, Achn101011, Achn102071, Achn102161, Achn102391, Achn104491, Achn104791, Achn104941, Achn105301, Achn105711, Achn106951, Achn106991, Achn107341,
Achn107741, Achn107851, Achn107981, Achn108771, Achn108831, Achn108901, Achn109191, Achn109621, Achn110741, Achn111301, Achn111471, Achn112111, Achn112551, Achn113321, Achn113331, Achn113971, Achn114231, Achn114731, Achn115051, Achn115221, Achn115841, Achn115861, Achn115921, Achn117191, Achn117211,
Achn117601, Achn117871, Achn117931, Achn117941, Achn117951, Achn118761, Achn119391, Achn119721, Achn119761, Achn119921, Achn120581, Achn121191, Achn122221, Achn122231, Achn122461, Achn122561, Achn122791, Achn122931, Achn122981, Achn123031, Achn123251, Achn123631, Achn123731, Achn124801, Achn125611,
Achn126631, Achn126781, Achn128101, Achn128711, Achn128801, Achn129021, Achn129351, Achn129781, Achn129991, Achn130751, Achn131001, Achn131681, Achn131871, Achn132281, Achn132321, Achn132581, Achn132911, Achn132971, Achn133001, Achn133491, Achn133991, Achn134531, Achn134651, Achn134831, Achn135571,
Achn136021, Achn136161, Achn138021, Achn138711, Achn138791, Achn139171, Achn139431, Achn139561, Achn139651, Achn139951, Achn140231, Achn140251, Achn140681, Achn141061, Achn141491, Achn141751, Achn141871, Achn142711, Achn143111, Achn143151, Achn143161, Achn143331, Achn143491, Achn143771, Achn144371,
Achn144571, Achn144691, Achn144941, Achn147311, Achn147441, Achn147701, Achn147891, Achn147941, Achn148191, Achn148921, Achn149071, Achn149471, Achn149721, Achn149841, Achn150281, Achn150361, Achn150371, Achn151811, Achn152371, Achn152621, Achn152891, Achn153251, Achn153951, Achn154531, Achn154551,
Achn154931, Achn155231, Achn155471, Achn157351, Achn158201, Achn158721, Achn158821, Achn159421, Achn160051, Achn160321, Achn160601, Achn161831, Achn162051, Achn163011, Achn163361, Achn163591, Achn163681, Achn163771, Achn163851, Achn164321, Achn164741, Achn164901, Achn165421, Achn165831, Achn165851,
Achn165941, Achn165981, Achn166151, Achn166331, Achn166341, Achn166661, Achn166701, Achn166831, Achn166901, Achn167061, Achn167511, Achn167651, Achn167811, Achn168321, Achn168331, Achn168461, Achn168771, Achn168861, Achn168931, Achn169331, Achn169641, Achn169851, Achn170551, Achn171411, Achn171431,
Achn171451, Achn171951, Achn172231, Achn172271, Achn172481, Achn172491, Achn173011, Achn173581, Achn174091, Achn174231, Achn174711, Achn175021, Achn175661, Achn177431, Achn177641, Achn177801, Achn178031, Achn179851, Achn180541, Achn181141, Achn181951, Achn182171, Achn182311, Achn182851, Achn183011,
Achn183551, Achn184151, Achn184181, Achn184361, Achn184661, Achn186541, Achn186921, Achn187001, Achn187231, Achn187521, Achn188051, Achn188631, Achn189071, Achn189781, Achn190031, Achn190201, Achn190251, Achn190261, Achn190381, Achn190391, Achn190431, Achn190561, Achn190971, Achn191131, Achn191211,
Achn191371, Achn191411, Achn191571, Achn191891, Achn191901, Achn192061, Achn192421, Achn193711, Achn193911, Achn194691, Achn195411, Achn195891, Achn196281, Achn196551, Achn196771, Achn197241, Achn197531, Achn197821, Achn198101, Achn198401, Achn199111, Achn200071, Achn200301, Achn200651, Achn201011,
Achn201071, Achn201081, Achn201221, Achn201291, Achn201751, Achn202721, Achn203211, Achn203411, Achn203991, Achn204121, Achn204381, Achn204461, Achn204751, Achn205361, Achn205401, Achn205431, Achn205541, Achn205721, Achn205961, Achn206881, Achn207251, Achn207351, Achn208531, Achn208661, Achn209441,
Achn209661, Achn209671, Achn209701, Achn210551, Achn211031, Achn211181, Achn211611, Achn211831, Achn211901, Achn211911, Achn212131, Achn212571, Achn212661, Achn213181, Achn213241, Achn214131, Achn214171, Achn214281, Achn214561, Achn214631, Achn216541, Achn217211, Achn217361, Achn218351, Achn218961,
Achn218971, Achn219321, Achn219371, Achn219601, Achn219891, Achn220021, Achn220331, Achn220421, Achn220631, Achn221591, Achn221781, Achn221971, Achn222451, Achn223171, Achn223271, Achn223411, Achn223981, Achn224341, Achn225611, Achn226391, Achn226691, Achn226931, Achn226971, Achn226981, Achn226991,
Achn227161, Achn227461, Achn228221, Achn228641, Achn228891, Achn229181, Achn229311, Achn230111, Achn230661, Achn231041, Achn232241, Achn232511, Achn232791, Achn232821, Achn233001, Achn233061, Achn233491, Achn233581, Achn234181, Achn234431, Achn235081, Achn235171, Achn235521, Achn235841, Achn235901,
Achn235991, Achn236071, Achn236091, Achn236101, Achn238661, Achn238671, Achn238871, Achn238991, Achn239021, Achn239701, Achn240581, Achn241221, Achn241591, Achn242671, Achn243121, Achn243221, Achn243711, Achn244991, Achn245401, Achn245711, Achn245971, Achn246281, Achn246661, Achn246811, Achn246901,
Achn247141, Achn247341, Achn247401, Achn247431, Achn247821, Achn248491, Achn248931, Achn250081, Achn250601, Achn251511, Achn252151, Achn252481, Achn252621, Achn252851, Achn252871, Achn253101, Achn254121, Achn254501, Achn254601, Achn256301, Achn256821, Achn257191, Achn257971, Achn258721, Achn258761,
Achn259211, Achn259921, Achn260201, Achn260801, Achn260951, Achn261761, Achn262071, Achn262091, Achn262251, Achn262321, Achn263291, Achn263711, Achn264101, Achn264971, Achn265581, Achn265711, Achn266161, Achn266371, Achn267011, Achn267101, Achn267521, Achn268161, Achn268591, Achn269101, Achn269111,
Achn269201, Achn269301, Achn269781, Achn270981, Achn271551, Achn272831, Achn273291, Achn273381, Achn273801, Achn273881, Achn273981, Achn274121, Achn274601, Achn275101, Achn275171, Achn276291, Achn276301, Achn277011, Achn277381, Achn277451, Achn278011, Achn278351, Achn278421, Achn278591, Achn279911,
Achn280081, Achn280141, Achn280241, Achn280741, Achn281351, Achn282261, Achn282291, Achn282301, Achn282381, Achn282681, Achn283761, Achn284051, Achn284221, Achn285411, Achn285441, Achn285821, Achn286161, Achn286251, Achn286371, Achn287461, Achn288091, Achn288281, Achn288411, Achn288741, Achn289441,
Achn290041, Achn290361, Achn291031, Achn291261, Achn291791, Achn292051, Achn292571, Achn292781, Achn292811, Achn292851, Achn293731, Achn293841, Achn295111, Achn296011, Achn296611, Achn297261, Achn299511, Achn299621, Achn299661, Achn299671, Achn299681, Achn301851, Achn302431, Achn302711, Achn303211,
Achn303471, Achn304041, Achn304711, Achn305061, Achn305641, Achn306991, Achn307011, Achn307291, Achn307321, Achn307631, Achn307811, Achn308201, Achn308591, Achn308661, Achn308961, Achn310161, Achn310181, Achn310971, Achn311521, Achn311741, Achn312161, Achn312191, Achn313081, Achn313181, Achn313601,
Achn314541, Achn315101, Achn315341, Achn315381, Achn316251, Achn317201, Achn317211, Achn317511, Achn317601, Achn317871, Achn318031, Achn318091, Achn318101, Achn318641, Achn319101, Achn319111, Achn319321, Achn319781, Achn320061, Achn320501, Achn321361, Achn321621, Achn321751, Achn321771, Achn323521,
Achn323611, Achn325331, Achn325541, Achn326101, Achn326431, Achn326591, Achn326611, Achn326781, Achn328021, Achn328501, Achn329291, Achn329721, Achn329871, Achn329961, Achn330601, Achn331151, Achn331481, Achn331661, Achn331681, Achn331721, Achn333571, Achn333851, Achn333961, Achn334041, Achn334161,
Achn335161, Achn335511, Achn336591, Achn338011, Achn338191, Achn338381, Achn338491, Achn338601, Achn339031, Achn339051, Achn339471, Achn340581, Achn340601, Achn341261, Achn341301, Achn341601, Achn341781, Achn344361, Achn344821, Achn345391, Achn345501, Achn345801, Achn346081, Achn346141, Achn346151,
Achn346231, Achn347011, Achn348771, Achn349161, Achn350681, Achn350911, Achn350981, Achn351991, Achn353001, Achn353791, Achn354071, Achn354351, Achn354451, Achn354641, Achn354821, Achn355381, Achn355391, Achn357551, Achn358071, Achn358621, Achn358901, Achn360101, Achn360581, Achn360751, Achn361301,
Achn361621, Achn362731, Achn362841, Achn364791, Achn365021, Achn365161, Achn365201, Achn366911, Achn368381, Achn368471, Achn368561, Achn369801, Achn370191, Achn370841, Achn370971, Achn371061, Achn371561, Achn371601, Achn371831, Achn372181, Achn372771, Achn372901, Achn373011, Achn373321, Achn373881,
Achn373971, Achn374161, Achn374191, Achn374391, Achn375051, Achn375541, Achn375591, Achn375651, Achn375951, Achn376231, Achn376611, Achn377441, Achn378011, Achn378731, Achn378741, Achn379331, Achn379901, Achn380061, Achn380371, Achn380641, Achn381001, Achn381031, Achn381121, Achn382691, Achn383281,
Achn383401, Achn383441, Achn384621, Achn385221, Achn385451, Achn385961, Achn386661, Achn387161, Achn387591, Achn387641, Achn387671, Achn388101, Achn389731, Achn389851, Achn390171, Achn390351, Achn390391

Regulon: Achn013141 targets
